Hydrogen sulfide biosynthesis in Vreelandella salicampi

Class: Sulfur metabolism. Proteins placed by automatic annotation (unreviewed entries).

Sub-pathway: sulfite from sulfate
Step 1 of 3: sulfate adenylyltransferase (EC 2.7.7.4). Genes: cysD (HZS81_00820, A0A7Z0LI32), cysN (HZS81_00815, A0A7Z0LI44)
  sulfate + ATP + H(+) = adenosine 5'-phosphosulfate + diphosphate [RHEA:18133]
